Tricarboxylic acid cycle in Campylobacter estrildidarum

Class: Carbohydrate metabolism. Proteins placed by automatic annotation (unreviewed entries).

Sub-pathway: (S)-malate from fumarate
Step 1 of 1: fumarate hydratase (EC 4.2.1.2). Genes: fumC (CQA69_05760, A0A4U7BFW4)
  (S)-malate = fumarate + H2O [RHEA:12460]

Sub-pathway: oxaloacetate from (S)-malate (quinone route)
Step 1 of 1: malate dehydrogenase (quinone) (EC 1.1.5.4). Genes: CQA69_03530 (A0A4U7BSP8)
  (S)-malate + a quinone = a quinol + oxaloacetate [RHEA:46012]

Sub-pathway: isocitrate from oxaloacetate
Step 1 of 2: citrate synthase (unknown stereospecificity) (EC 2.3.3.16); citrate (Si)-synthase (EC 2.3.3.1). Genes: CQA69_04080 (A0A4U7BI35)
  oxaloacetate + acetyl-CoA + H2O = citrate + CoA + H(+) [RHEA:16845]
Step 2 of 2: aconitate hydratase (EC 4.2.1.3); 2-methylisocitrate dehydratase (EC 4.2.1.99). Genes: CQA69_04310 (A0A4U7BLA4)
  citrate = D-threo-isocitrate [RHEA:10336]
  (2S,3R)-3-hydroxybutane-1,2,3-tricarboxylate = 2-methyl-cis-aconitate + H2O [RHEA:17941]
